N4bp1
Organism: Rattus norvegicus (translated from human by orthology)
Identifier: D3ZT79

Regulation collected from pathway and interaction resources:
- A6J4J4 acts on N4bp1 [SPIKE; PMID 17525332]
- Nedd4 activates N4bp1 [SIGNOR; PMID 17114934]
- A0A0G2JSI8 regulates transcription of N4bp1 [HTRIdb; PMID 20610535]
- A6HC66 regulates transcription of N4bp1 [HTRIdb; PMID 19828020]
- Foxp3 regulates transcription of N4bp1 [HTRIdb; PMID 20554955]
- Binding partners, no direction known: Ubc [HINT, InnateDB; PMID 19285159, 28190767, 30659753, 31319543, 38697117]